Purine metabolism - Mycolicibacterium helvum
KEGG pathway mhev00230
Organism: Mycolicibacterium helvum (Prokaryotes > Bacteria > Actinomycetota > Mycolicibacterium)
Projected from a reference pathway through KEGG orthologs, so not all of it need apply to this organism.
Class: Metabolism > Nucleotide metabolism

De novo purine biosynthesis, PRPP + glutamine => IMP (module M00048, complete in this genome):
Step 1: 5-Phospho-alpha-D-ribose 1-diphosphate + L-Glutamine => 5-Phosphoribosylamine. 5-Phosphoribosylamine + Diphosphate + L-Glutamate <=> L-Glutamine + 5-Phospho-alpha-D-ribose 1-diphosphate + H2O (R01072, EC 2.4.2.14). Catalysed by amidophosphoribosyltransferase: purF (MHEL_29320).
Step 2: 5-Phosphoribosylamine => 5'-Phosphoribosylglycinamide. ATP + 5-Phosphoribosylamine + Glycine <=> ADP + Orthophosphate + 5'-Phosphoribosylglycinamide (R04144, EC 6.3.4.13). Catalysed by phosphoribosylamine---glycine ligase: purD (MHEL_28990).
Step 3: 5'-Phosphoribosylglycinamide => 5'-Phosphoribosyl-N-formylglycinamide. 10-Formyltetrahydrofolate + 5'-Phosphoribosylglycinamide <=> Tetrahydrofolate + 5'-Phosphoribosyl-N-formylglycinamide (R04325, EC 2.1.2.2). Catalysed by phosphoribosylglycinamide formyltransferase 1: purN (MHEL_32320). Alternatively: Formate + ATP + 5'-Phosphoribosylglycinamide <=> ADP + Orthophosphate + 5'-Phosphoribosyl-N-formylglycinamide (R06974, EC 6.3.1.21). Catalysed by phosphoribosylglycinamide formyltransferase 2: purT (MHEL_16260).
Step 4: 5'-Phosphoribosyl-N-formylglycinamide => 2-(Formamido)-N1-(5'-phosphoribosyl)acetamidine. ATP + 5'-Phosphoribosyl-N-formylglycinamide + L-Glutamine + H2O <=> ADP + Orthophosphate + 2-(Formamido)-N1-(5'-phosphoribosyl)acetamidine + L-Glutamate (R04463, EC 6.3.5.3). Catalysed by phosphoribosylformylglycinamidine synthase subunit PurS: purS (MHEL_29200); phosphoribosylformylglycinamidine synthase subunit PurQ / glutaminase: purQ (MHEL_29210); phosphoribosylformylglycinamidine synthase subunit PurL: purL (MHEL_29260).
Step 5: 2-(Formamido)-N1-(5'-phosphoribosyl)acetamidine => Aminoimidazole ribotide. ATP + 2-(Formamido)-N1-(5'-phosphoribosyl)acetamidine <=> ADP + Orthophosphate + Aminoimidazole ribotide (R04208, EC 6.3.3.1). Catalysed by phosphoribosylformylglycinamidine cyclo-ligase: purM (MHEL_29360).
Step 6: Aminoimidazole ribotide => 5-Carboxyamino-1-(5-phospho-D-ribosyl)imidazole. ATP + Aminoimidazole ribotide + HCO3- <=> ADP + Orthophosphate + 5-Carboxyamino-1-(5-phospho-D-ribosyl)imidazole (R07404, EC 6.3.4.18). Catalysed by 5-(carboxyamino)imidazole ribonucleotide synthase: purK (MHEL_36120).
Step 7: 5-Carboxyamino-1-(5-phospho-D-ribosyl)imidazole <=> 1-(5-Phospho-D-ribosyl)-5-amino-4-imidazolecarboxylate (R07405, EC 5.4.99.18). Catalysed by 5-(carboxyamino)imidazole ribonucleotide mutase: purE (MHEL_36130).
Step 8: 1-(5-Phospho-D-ribosyl)-5-amino-4-imidazolecarboxylate <=> 1-(5'-Phosphoribosyl)-5-amino-4-(N-succinocarboxamide)-imidazole. ATP + 1-(5-Phospho-D-ribosyl)-5-amino-4-imidazolecarboxylate + L-Aspartate <=> ADP + Orthophosphate + 1-(5'-Phosphoribosyl)-5-amino-4-(N-succinocarboxamide)-imidazole (R04591, EC 6.3.2.6). Catalysed by phosphoribosylaminoimidazole-succinocarboxamide synthase: purC (MHEL_29110).
Step 9: 1-(5'-Phosphoribosyl)-5-amino-4-(N-succinocarboxamide)-imidazole <=> 1-(5'-Phosphoribosyl)-5-amino-4-imidazolecarboxamide. 1-(5'-Phosphoribosyl)-5-amino-4-(N-succinocarboxamide)-imidazole <=> Fumarate + 1-(5'-Phosphoribosyl)-5-amino-4-imidazolecarboxamide (R04559, EC 4.3.2.2). Catalysed by adenylosuccinate lyase: purB (MHEL_29060).
Step 10: 1-(5'-Phosphoribosyl)-5-amino-4-imidazolecarboxamide => 1-(5'-Phosphoribosyl)-5-formamido-4-imidazolecarboxamide. 10-Formyltetrahydrofolate + 1-(5'-Phosphoribosyl)-5-amino-4-imidazolecarboxamide <=> Tetrahydrofolate + 1-(5'-Phosphoribosyl)-5-formamido-4-imidazolecarboxamide (R04560, EC 2.1.2.3). Catalysed by phosphoribosylaminoimidazolecarboxamide formyltransferase / IMP cyclohydrolase: purH (MHEL_32330).
Step 11: 1-(5'-Phosphoribosyl)-5-formamido-4-imidazolecarboxamide <=> IMP. IMP + H2O <=> 1-(5'-Phosphoribosyl)-5-formamido-4-imidazolecarboxamide (R01127, EC 3.5.4.10). Catalysed by phosphoribosylaminoimidazolecarboxamide formyltransferase / IMP cyclohydrolase: purH.

Adenine ribonucleotide degradation, AMP => Urate (module M00958, complete in this genome):
Step 1: AMP => IMP. Reaction R00181. No gene is listed for this step.
Step 2: IMP => Inosine. IMP + H2O <=> Inosine + Orthophosphate (R01126, EC 3.1.3.5). Catalysed by 5'-nucleotidase: MHEL_43330.
Step 3: From the substrate of step 1: AMP => Adenosine. AMP + H2O <=> Adenosine + Orthophosphate (R00183, EC 3.1.3.5). Catalysed by 5'-nucleotidase: MHEL_43330.
Step 4: Adenosine => Inosine. Adenosine + H2O <=> Inosine + Ammonia (R01560, EC 3.5.4.4). Catalysed by adenosine deaminase: add (MHEL_35410); purine-nucleoside/S-methyl-5'-thioadenosine phosphorylase / adenosine deaminase: MHEL_58340.
Step 5: Inosine <=> Hypoxanthine. Inosine + Orthophosphate <=> Hypoxanthine + alpha-D-Ribose 1-phosphate (R01863, EC 2.4.2.1). Catalysed by purine-nucleoside phosphorylase: punA (MHEL_35530); purine-nucleoside/S-methyl-5'-thioadenosine phosphorylase / adenosine deaminase: MHEL_58340.
Step 6: Hypoxanthine => Xanthine. Hypoxanthine + NAD+ + H2O <=> Xanthine + NADH + H+ (R01768, EC 1.17.1.4). Catalysed by xanthine dehydrogenase YagR molybdenum-binding subunit: MHEL_55380; xanthine dehydrogenase YagS FAD-binding subunit: MHEL_55360; xanthine dehydrogenase YagT iron-sulfur-binding subunit: MHEL_55370.
Step 7: Xanthine => Urate. Xanthine + NAD+ + H2O <=> Urate + NADH + H+ (R02103, EC 1.17.1.4). Catalysed by xanthine dehydrogenase YagR molybdenum-binding subunit: MHEL_55380; xanthine dehydrogenase YagS FAD-binding subunit: MHEL_55360; xanthine dehydrogenase YagT iron-sulfur-binding subunit: MHEL_55370.

Guanine ribonucleotide biosynthesis, IMP => GDP,GTP (module M00050, complete in this genome):
Step 1: IMP => Xanthosine 5'-phosphate. IMP + NAD+ + H2O <=> Xanthosine 5'-phosphate + NADH + H+ (R01130, EC 1.1.1.205). Catalysed by IMP dehydrogenase: guaB (MHEL_34530), MHEL_34540.
Step 2: Xanthosine 5'-phosphate => GMP. ATP + Xanthosine 5'-phosphate + Ammonia <=> AMP + Diphosphate + GMP (R01230, EC 6.3.5.2). Catalysed by GMP synthase (glutamine-hydrolysing): guaA (MHEL_34690). Alternatively: ATP + Xanthosine 5'-phosphate + L-Glutamine + H2O <=> AMP + Diphosphate + GMP + L-Glutamate (R01231, EC 6.3.5.2). Catalysed by GMP synthase (glutamine-hydrolysing): guaA.
Step 3: GMP <=> GDP. ATP + GMP <=> ADP + GDP (R00332, EC 2.7.4.8). Catalysed by guanylate kinase: gmk (MHEL_47910).
Step 4: GDP <=> GTP. ATP + GDP <=> ADP + GTP (R00330, EC 2.7.4.6). Catalysed by nucleoside-diphosphate kinase: ndk (MHEL_02060).

Adenine ribonucleotide biosynthesis, IMP => ADP,ATP (module M00049, complete in this genome):
Step 1: IMP => N6-(1,2-Dicarboxyethyl)-AMP. GTP + IMP + L-Aspartate <=> GDP + Orthophosphate + N6-(1,2-Dicarboxyethyl)-AMP (R01135, EC 6.3.4.4). Catalysed by adenylosuccinate synthase: purA (MHEL_16340).
Step 2: N6-(1,2-Dicarboxyethyl)-AMP => AMP. N6-(1,2-Dicarboxyethyl)-AMP <=> Fumarate + AMP (R01083, EC 4.3.2.2). Catalysed by adenylosuccinate lyase: purB.
Step 3: AMP <=> ADP. ATP + AMP <=> 2 ADP (R00127, EC 2.7.4.3). Catalysed by adenylate kinase: adk (MHEL_11430).
Step 4: ADP <=> ATP. ATP + NDP <=> ADP + Nucleoside triphosphate (R00331, EC 2.7.4.6). Catalysed by nucleoside-diphosphate kinase: ndk.

Deoxyribonucleotide biosynthesis, ADP/GDP/CDP/UDP => dATP/dGTP/dCTP/dUTP (module M00053, complete in this genome):
Step 1: ADP => dADP. dADP + Thioredoxin disulfide + H2O <=> Thioredoxin + ADP (R02017, EC 1.17.4.1). Catalysed by ribonucleoside-diphosphate reductase alpha chain: nrdE (MHEL_41580); ribonucleoside-diphosphate reductase beta chain: nrdF2 (MHEL_41710).
Step 2: dADP <=> dATP. ATP + dADP <=> ADP + dATP (R01137, EC 2.7.4.6). Catalysed by nucleoside-diphosphate kinase: ndk.
Step 3: New starting compound: GDP => dGDP. dGDP + Thioredoxin disulfide + H2O <=> GDP + Thioredoxin (R02019, EC 1.17.4.1). Catalysed by ribonucleoside-diphosphate reductase alpha chain: nrdE; ribonucleoside-diphosphate reductase beta chain: nrdF2.
Step 4: dGDP <=> dGTP. ATP + dGDP <=> ADP + dGTP (R01857, EC 2.7.4.6). Catalysed by nucleoside-diphosphate kinase: ndk.
Step 5: New starting compound: CDP => dCDP. dCDP + Thioredoxin disulfide + H2O <=> Thioredoxin + CDP (R02024, EC 1.17.4.1). Catalysed by ribonucleoside-diphosphate reductase alpha chain: nrdE; ribonucleoside-diphosphate reductase beta chain: nrdF2.
Step 6: dCDP => dCTP. ATP + dCDP <=> ADP + dCTP (R02326, EC 2.7.4.6). Catalysed by nucleoside-diphosphate kinase: ndk.
Step 7: New starting compound: UDP => dUDP. dUDP + Thioredoxin disulfide + H2O <=> Thioredoxin + UDP (R02018, EC 1.17.4.1). Catalysed by ribonucleoside-diphosphate reductase alpha chain: nrdE; ribonucleoside-diphosphate reductase beta chain: nrdF2.
Step 8: dUDP => dUTP. ATP + dUDP <=> ADP + dUTP (R02331, EC 2.7.4.6). Catalysed by nucleoside-diphosphate kinase: ndk.

Purine degradation, xanthine => urea (module M00546, partly present):
Step 1: Xanthine => Urate. Reaction R02103 (MHEL_55380, MHEL_55360, MHEL_55370), as in step 7 of module M00958.
Step 2: Urate => 5-Hydroxyisourate. Reaction R02106 or R09514. No gene is listed for this step.
Step 3: 5-Hydroxyisourate => 5-Hydroxy-2-oxo-4-ureido-2,5-dihydro-1H-imidazole-5-carboxylate. Reaction R06601. No gene is listed for this step.
Step 4: 5-Hydroxy-2-oxo-4-ureido-2,5-dihydro-1H-imidazole-5-carboxylate => (S)-Allantoin. 5-Hydroxy-2-oxo-4-ureido-2,5-dihydro-1H-imidazole-5-carboxylate <=> (S)-Allantoin + CO2 (R06604, EC 4.1.1.97). Catalysed by 2-oxo-4-hydroxy-4-carboxy-5-ureidoimidazoline decarboxylase: MHEL_27050.
Step 5: (S)-Allantoin <=> Allantoate. (S)-Allantoin + H2O <=> Allantoate (R02425, EC 3.5.2.5). Catalysed by allantoinase: allB (MHEL_53800); allantoinase: MHEL_27010.
Step 6: Allantoate <=> Urea. Allantoate + H2O <=> (S)-Ureidoglycolate + Urea (R02422, EC 3.5.3.4). Catalysed by allantoicase: alc_1 (MHEL_27020), alc_2 (MHEL_53780).

Guanine ribonucleotide degradation, GMP => Urate (module M00959, partly present):
Step 1: GMP => Guanosine. GMP + H2O <=> Guanosine + Orthophosphate (R01227, EC 3.1.3.5). Catalysed by 5'-nucleotidase: MHEL_43330.
Step 2: Guanosine <=> Guanine. Guanosine + Orthophosphate <=> Guanine + alpha-D-Ribose 1-phosphate (R02147, EC 2.4.2.1). Catalysed by purine-nucleoside phosphorylase: punA; purine-nucleoside/S-methyl-5'-thioadenosine phosphorylase / adenosine deaminase: MHEL_58340.
Step 3: Guanine => Xanthine. Reaction R01676. No gene is listed for this step.
Step 4: Xanthine => Urate. Reaction R02103 (MHEL_55380, MHEL_55360, MHEL_55370), as in step 7 of module M00958.

Further reactions:
* D-Ribose 5-phosphate => 5-Phospho-alpha-D-ribose 1-diphosphate. ATP + D-Ribose 5-phosphate <=> AMP + 5-Phospho-alpha-D-ribose 1-diphosphate (R01049, EC 2.7.6.1). Catalysed by ribose-phosphate pyrophosphokinase: prs (MHEL_33420).
* 1-(5'-Phosphoribosyl)-5-amino-4-imidazolecarboxamide <=> 5-Amino-4-imidazolecarboxyamide. 1-(5'-Phosphoribosyl)-5-amino-4-imidazolecarboxamide + Diphosphate <=> 5-Amino-4-imidazolecarboxyamide + 5-Phospho-alpha-D-ribose 1-diphosphate (R04378, EC 2.4.2.7). Catalysed by adenine phosphoribosyltransferase: apt (MHEL_46830).
* Hypoxanthine => IMP. IMP + Diphosphate <=> Hypoxanthine + 5-Phospho-alpha-D-ribose 1-diphosphate (R01132, EC 2.4.2.8). Catalysed by hypoxanthine phosphoribosyltransferase: hpt (MHEL_27100).
* Adenine <=> Deoxyadenosine. Deoxyadenosine + Orthophosphate <=> Adenine + 2-Deoxy-D-ribose 1-phosphate (R02557, EC 2.4.2.1). Catalysed by purine-nucleoside phosphorylase: punA.
* dAMP <=> dADP. ATP + dAMP <=> ADP + dADP (R01547, EC 2.7.4.3). Catalysed by adenylate kinase: adk.
* dAMP <=> Deoxyadenosine. dAMP + H2O <=> Deoxyadenosine + Orthophosphate (R02088, EC 3.1.3.5). Catalysed by 5'-nucleotidase: MHEL_43330.
* Deoxyadenosine => Deoxyinosine. Deoxyadenosine + H2O <=> Deoxyinosine + Ammonia (R02556, EC 3.5.4.4). Catalysed by adenosine deaminase: add.
* Deoxyinosine <=> Hypoxanthine. Deoxyinosine + Orthophosphate <=> Hypoxanthine + 2-Deoxy-D-ribose 1-phosphate (R02748, EC 2.4.2.1). Catalysed by purine-nucleoside phosphorylase: punA.
* AMP <=> Adenine. AMP + Diphosphate <=> Adenine + 5-Phospho-alpha-D-ribose 1-diphosphate (R00190, EC 2.4.2.7). Catalysed by adenine phosphoribosyltransferase: apt.
* Inosine => Hypoxanthine. Inosine + H2O <=> Hypoxanthine + D-Ribose (R01770, EC 3.2.2.1). Catalysed by purine nucleosidase: MHEL_34730.
* Adenosine <=> AMP. ATP + Adenosine <=> ADP + AMP (R00185, EC 2.7.1.20). Catalysed by adenosine kinase: MHEL_58870.
* Adenosine => Adenine. Adenosine + H2O <=> Adenine + D-Ribose (R01245, EC 3.2.2.1). Catalysed by purine nucleosidase: MHEL_34730.
* Adenosine <=> Adenine. Adenosine + Orthophosphate <=> Adenine + alpha-D-Ribose 1-phosphate (R01561, EC 2.4.2.1). Catalysed by purine-nucleoside phosphorylase: punA; purine-nucleoside/S-methyl-5'-thioadenosine phosphorylase / adenosine deaminase: MHEL_58340.
* Xanthine => Xanthosine 5'-phosphate. Xanthosine 5'-phosphate + Diphosphate <=> Xanthine + 5-Phospho-alpha-D-ribose 1-diphosphate (R02142, EC 2.4.2.8). Catalysed by hypoxanthine phosphoribosyltransferase: hpt.
* Xanthosine 5'-phosphate => Xanthosine. Xanthosine 5'-phosphate + H2O <=> Xanthosine + Orthophosphate (R02719, EC 3.1.3.5). Catalysed by 5'-nucleotidase: MHEL_43330.
* Xanthosine => Xanthine. Xanthosine + H2O <=> Xanthine + D-Ribose (R02143, EC 3.2.2.1). Catalysed by purine nucleosidase: MHEL_34730.
* Xanthosine <=> Xanthine. Xanthosine + Orthophosphate <=> Xanthine + alpha-D-Ribose 1-phosphate (R02297, EC 2.4.2.1). Catalysed by purine-nucleoside phosphorylase: punA.
* (S)-Allantoin <=> (R)(-)-Allantoin (R03925, EC 5.1.99.3). Catalysed by allantoin racemase: MHEL_27000, MHEL_53790.
* Urea => HCO3- + Ammonia. Urea + 2 H2O <=> HCO3- + 2 Ammonia (R13420, EC 3.5.1.5). Catalysed by urease subunit alpha: ureC (MHEL_53280); urease subunit beta: ureB (MHEL_53290); urease subunit gamma: ureA (MHEL_53300).
* Carbamoyl phosphate => HCO3- + Ammonia. ATP + Ammonia + HCO3- <=> ADP + Carbamoyl phosphate + H2O (R00150, EC 2.7.2.2). Catalysed by carbamate kinase: MHEL_03950, MHEL_40740.
* Oxamate => Oxalate + Ammonia. Oxamate + H2O <=> Oxalate + Ammonia (R11617, EC 3.5.1.126). Catalysed by oxamate amidohydrolase: ggt (MHEL_35260).
* ADP => P1,P4-Bis(5'-adenosyl)tetraphosphate. ADP + ATP <=> Orthophosphate + P1,P4-Bis(5'-adenosyl)tetraphosphate (R00126, EC 2.7.7.53). Catalysed by ATP adenylyltransferase: MHEL_46470.
* ATP => AMP. ATP + H2O <=> AMP + Diphosphate (R00087, EC 3.6.1.9). Catalysed by nucleoside triphosphate diphosphatase: mazG (MHEL_33470).
* ATP => 3',5'-Cyclic AMP. ATP <=> 3',5'-Cyclic AMP + Diphosphate (R00089, EC 4.6.1.1). Catalysed by adenylate cyclase: MHEL_07560, MHEL_09660, MHEL_21130, MHEL_26850, cya (MHEL_56070).
* GMP => IMP. IMP + Ammonia + NADP+ <=> GMP + NADPH + H+ (R01134, EC 1.7.1.7). Catalysed by GMP reductase: guaB1 (MHEL_53360).
* Guanosine => Guanine. Guanosine + H2O <=> Guanine + D-Ribose (R01677, EC 3.2.2.1). Catalysed by purine nucleosidase: MHEL_34730.
* Guanine => GMP. GMP + Diphosphate <=> Guanine + 5-Phospho-alpha-D-ribose 1-diphosphate (R01229, EC 2.4.2.8). Catalysed by hypoxanthine phosphoribosyltransferase: hpt.
* dGTP => dGMP. dGTP + H2O <=> dGMP + Diphosphate (R01855, EC 3.6.1.-). Catalysed by XTP/dITP diphosphohydrolase: rdgB (MHEL_06070); XTP/dITP diphosphohydrolase: rdgB (MHEL_06070), mazG.
* dGMP <=> Deoxyguanosine. dGMP + H2O <=> Deoxyguanosine + Orthophosphate (R01968, EC 3.1.3.5). Catalysed by 5'-nucleotidase: MHEL_43330.
* dGMP <=> dGDP. ATP + dGMP <=> ADP + dGDP (R02090, EC 2.7.4.8). Catalysed by guanylate kinase: gmk.
* N6-Succino-2-amino-2'-deoxyadenylate => dZMP. N6-Succino-2-amino-2'-deoxyadenylate <=> dZMP + Fumarate (R12851, EC 4.3.2.2). Catalysed by adenylosuccinate lyase: purB.
* dZMP => dZDP. dZMP + ATP <=> dZDP + ADP (R12852, EC 2.7.4.8). Catalysed by guanylate kinase: gmk.
* dZDP => dZTP. dZDP + ATP <=> dZTP + ADP (R12853, EC 2.7.4.6). Catalysed by nucleoside-diphosphate kinase: ndk.
* Deoxyguanosine <=> Guanine. Deoxyguanosine + Orthophosphate <=> Guanine + 2-Deoxy-D-ribose 1-phosphate (R01969, EC 2.4.2.1). Catalysed by purine-nucleoside phosphorylase: punA.
* dGTP => Deoxyguanosine. dGTP + H2O <=> Deoxyguanosine + Triphosphate (R01856, EC 3.1.5.1). Catalysed by dGTPase: dgt (MHEL_00860).
* GTP => GMP. GTP + H2O <=> GMP + Diphosphate (R00426, EC 3.6.1.9). Catalysed by nucleoside triphosphate diphosphatase: mazG.
* GTP => Guanosine 3'-diphosphate 5'-triphosphate. ATP + GTP <=> AMP + Guanosine 3'-diphosphate 5'-triphosphate (R00429, EC 2.7.6.5). Catalysed by GTP diphosphokinase / guanosine-3',5'-bis(diphosphate) 3'-diphosphatase: relA (MHEL_46840).
* Guanosine 3'-diphosphate 5'-triphosphate <=> Guanosine 3',5'-bis(diphosphate). Guanosine 3'-diphosphate 5'-triphosphate + H2O <=> Guanosine 3',5'-bis(diphosphate) + Orthophosphate (R03409, EC 3.6.1.11, 3.6.1.40). Catalysed by exopolyphosphatase / guanosine-5'-triphosphate,3'-diphosphate pyrophosphatase: MHEL_14630, MHEL_33550.
* Guanosine 3',5'-bis(diphosphate) <=> GDP. Guanosine 3',5'-bis(diphosphate) + H2O <=> GDP + Diphosphate (R00336, EC 3.1.7.2). Catalysed by GTP diphosphokinase / guanosine-3',5'-bis(diphosphate) 3'-diphosphatase: relA.
* GTP => 3',5'-Cyclic GMP. GTP <=> 3',5'-Cyclic GMP + Diphosphate (R00434, EC 4.6.1.1). Catalysed by adenylate cyclase: MHEL_07560, MHEL_09660, MHEL_21130, MHEL_26850, cya.
* IDP <=> ITP. ATP + IDP <=> ADP + ITP (R00722, EC 2.7.4.6). Catalysed by nucleoside-diphosphate kinase: ndk.
* ITP => IMP. ITP + H2O <=> IMP + Diphosphate (R00720, EC 3.6.1.66). Catalysed by XTP/dITP diphosphohydrolase: rdgB; XTP/dITP diphosphohydrolase: rdgB, mazG.
* alpha-D-Ribose 1-phosphate <=> D-Ribose 5-phosphate (R01057, EC 5.4.2.2). Catalysed by phosphoglucomutase: pgm (MHEL_40220).
* XTP => Xanthosine 5'-phosphate. XTP + H2O <=> Xanthosine 5'-phosphate + Diphosphate (R02720, EC 3.6.1.66). Catalysed by XTP/dITP diphosphohydrolase: rdgB.
* dIDP <=> dITP. ATP + dIDP <=> ADP + dITP (R03530, EC 2.7.4.6). Catalysed by nucleoside-diphosphate kinase: ndk.
* dITP => 2'-Deoxyinosine 5'-phosphate. dITP + H2O <=> 2'-Deoxyinosine 5'-phosphate + Diphosphate (R03531, EC 3.6.1.66). Catalysed by XTP/dITP diphosphohydrolase: rdgB.
* Sulfate => Adenylyl sulfate. ATP + Sulfate <=> Diphosphate + Adenylyl sulfate (R00529, EC 2.7.7.4). Catalysed by bifunctional enzyme CysN/CysC: cysNC (MHEL_07330), MHEL_17670; sulfate adenylyltransferase subunit 2: cysD (MHEL_07340), MHEL_17660.
* Adenylyl sulfate => 3'-Phosphoadenylyl sulfate. ATP + Adenylyl sulfate <=> ADP + 3'-Phosphoadenylyl sulfate (R00509, EC 2.7.1.25). Catalysed by bifunctional enzyme CysN/CysC: cysNC, MHEL_17670.
* Adenylyl sulfate => P1,P4-Bis(5'-adenosyl)tetraphosphate. Adenylyl sulfate + ATP <=> Sulfate + P1,P4-Bis(5'-adenosyl)tetraphosphate (R01618, EC 2.7.7.53). Catalysed by ATP adenylyltransferase: MHEL_46470.

Compounds on the reference map, across all species:
ATP; ADP; CO2; Ammonia; AMP; GDP; Glycine; DNA; GTP; RNA; Glyoxylate; 3'-Phosphoadenylyl sulfate; Adenosine 3',5'-bisphosphate; Sulfate; L-Glutamine; ITP; Urea; IDP; D-Ribose 5-phosphate; 5-Phospho-alpha-D-ribose 1-diphosphate; IMP; dATP; GMP; Adenine; Carbamoyl phosphate; dADP; Oxalate; Adenosine; Adenylyl sulfate; Guanine; Hypoxanthine; dGTP; HCO3-; Inosine; ADP-ribose; Deoxyguanosine; dAMP; dGDP; dGMP; Urate; Xanthine; Guanosine; Allantoate; Deoxyadenosine; 3',5'-Cyclic AMP; (S)-Ureidoglycolate; alpha-D-Ribose 1-phosphate; Xanthosine 5'-phosphate; XTP; Oxalureate; 3',5'-Cyclic GMP; Guanosine 3',5'-bis(diphosphate); P1,P4-Bis(5'-adenosyl)tetraphosphate; P1,P4-Bis(5'-guanosyl) tetraphosphate; dIDP; dITP; 3'-AMP; Oxamate; Xanthosine; (S)-Ureidoglycine; (R)(-)-Allantoin; (S)-Allantoin; 2',3'-Cyclic AMP; N-Formiminoglycine; 5-Phosphoribosylamine; Aminoimidazole ribotide; Adenosine tetraphosphate; Inosine 5'-tetraphosphate; N6-(1,2-Dicarboxyethyl)-AMP; 5'-Phosphoribosylglycinamide; 5-Amino-4-imidazolecarboxyamide; 5'-Phosphoribosyl-N-formylglycinamide; P1,P4-Bis(5'-xanthosyl) tetraphosphate; Guanosine 3'-diphosphate 5'-triphosphate; 2-(Formamido)-N1-(5'-phosphoribosyl)acetamidine; 1-(5'-Phosphoribosyl)-5-amino-4-imidazolecarboxamide; 1-(5'-Phosphoribosyl)-5-formamido-4-imidazolecarboxamide; 1-(5-Phospho-D-ribosyl)-5-amino-4-imidazolecarboxylate; 1-(5'-Phosphoribosyl)-5-amino-4-(N-succinocarboxamide)-imidazole; 5-Aminoimidazole; Deoxyinosine; Urate-3-ribonucleoside; 5-Ureido-4-imidazole carboxylate; 5-Amino-4-imidazole carboxylate; Acetyl adenylate; Guanosine 3'-phosphate; 2',3'-Cyclic GMP; Imidazolone; 2'-Deoxyinosine 5'-phosphate; P1,P3-Bis(5'-adenosyl) triphosphate; 5'-Benzoylphosphoadenosine; 5'-Butyrylphosphoinosine; 5-Hydroxyisourate; 5-Hydroxy-2-oxo-4-ureido-2,5-dihydro-1H-imidazole-5-carboxylate; 5-Carboxyamino-1-(5-phospho-D-ribosyl)imidazole; N6-Succino-2-amino-2'-deoxyadenylate; dZMP; dZDP; dZTP; 8-Hydroxyadenine; 2,8-Dihydroxyadenine

Modules complete in this genome:
* De novo purine biosynthesis, PRPP + glutamine => IMP (M00048)
* Adenine ribonucleotide biosynthesis, IMP => ADP,ATP (M00049)
* Guanine ribonucleotide biosynthesis, IMP => GDP,GTP (M00050)
* Deoxyribonucleotide biosynthesis, ADP/GDP/CDP/UDP => dATP/dGTP/dCTP/dUTP (M00053)
* PRPP biosynthesis, ribose-5P => PRPP (M00005)
* Adenine ribonucleotide degradation, AMP => Urate (M00958)

Related pathways:
* Pentose phosphate pathway; Arginine biosynthesis; Alanine, aspartate and glutamate metabolism; Glycine, serine and threonine metabolism; Histidine metabolism; Glyoxylate and dicarboxylate metabolism; Thiamine metabolism; Riboflavin metabolism; Folate biosynthesis
